Gut microbiome atlas model msp_0989: Nitrogen metabolism
Organism: unclassified Coprococcus (metagenomic species pangenome msp_0989)
7 reactions.
The model file names no subsystems; reactions are grouped by the subsystem or pathway that their identifiers have in BiGG, VMH, KEGG or MetaCyc, so a group may be only a fragment of its pathway.

reaction | equation | compartment | EC | gene rule | PMID
rxn00109: Ammonia:(acceptor) oxidoreductase | NADH + 2 H+ + Hydroxylamine -> H2O + NAD + NH3 | cytosol | 1.7.1.10, 1.7.99.1 | - | -
rxn00388: Nitrile aminohydrolase | 2 H2O + R-CN <-> NH3 + Carboxylic acid | cytosol | 3.5.5.1, 3.5.5.2, 3.5.5.5, 3.5.5.7 | - | -
rxn01016: ATP:carbamate phosphotransferase | ADP + Carbamoylphosphate -> ATP + H+ + Carbamate | cytosol | 2.7.2.2 | - | -
rxn05064: carbamate hydro-lyase | 2 H+ + Carbamate <-> CO2 + NH3 | cytosol | 4.2.1.104 | - | -
rxn02529: Cyanate C-N-lyase | H+ + H2CO3 + Cyanate -> CO2 + Carbamate | cytosol | 4.2.1.104 | - | -
rxn14028: ammonium-hydroxide:NADP+ oxidoreductase | H2O + 3 NAD + NH4OH -> 3 NADH + 3 H+ + Nitrite | cytosol | 1.7.1.4 | - | -
rxn14250: ethylnitronate:oxygen 2-oxidoreductase (nitrite-forming) | O2 + FMNH2 + Ethylnitronate -> H2O + FMN + Acetaldehyde + Nitrite | cytosol | 1.13.12.16 | - | -